# Lipoic acid metabolism - Legionella antarctica
KEGG pathway lant00785
Organism: Legionella antarctica (Prokaryotes > Bacteria > other Gammaproteobacteria > Legionella)
Derived from the reference map by orthology, which does not show that the pathway is active here.
Only part of this genome's gene assignments is listed here.
Class: Metabolism > Metabolism of cofactors and vitamins

[Pyruvate oxidation, pyruvate => acetyl-CoA (module M00307, complete in this genome)]
1. Pyruvate + Thiamin diphosphate => 2-(alpha-Hydroxyethyl)thiamine diphosphate. Pyruvate + Thiamin diphosphate <=> 2-(alpha-Hydroxyethyl)thiamine diphosphate + CO2 (R00014, EC 1.2.4.1). Catalysed by pyruvate dehydrogenase E1 component: aceE (TUM19329_20520).
2. 2-(alpha-Hydroxyethyl)thiamine diphosphate + Enzyme N6-(lipoyl)lysine <=> [Dihydrolipoyllysine-residue acetyltransferase] S-acetyldihydrolipoyllysine + Thiamin diphosphate (R03270, EC 1.2.4.1). Catalysed by pyruvate dehydrogenase E1 component: aceE.
3. [Dihydrolipoyllysine-residue acetyltransferase] S-acetyldihydrolipoyllysine => Acetyl-CoA + Enzyme N6-(dihydrolipoyl)lysine. Acetyl-CoA + Enzyme N6-(dihydrolipoyl)lysine <=> CoA + [Dihydrolipoyllysine-residue acetyltransferase] S-acetyldihydrolipoyllysine (R02569, EC 2.3.1.12). Catalysed by pyruvate dehydrogenase E2 component (dihydrolipoyllysine-residue acetyltransferase): aceF (TUM19329_20510).
- Alternative to steps 1-3: Pyruvate => Acetyl-CoA. Pyruvate + CoA + NAD+ <=> Acetyl-CoA + CO2 + NADH + H+ (R00209, EC 1.2.1.104). Catalysed by pyruvate dehydrogenase E1 component: aceE; dihydrolipoyl dehydrogenase: lpdA (TUM19329_20500); pyruvate dehydrogenase E2 component (dihydrolipoyllysine-residue acetyltransferase): aceF.
4. Enzyme N6-(dihydrolipoyl)lysine <=> Enzyme N6-(lipoyl)lysine. Enzyme N6-(dihydrolipoyl)lysine + NAD+ <=> Enzyme N6-(lipoyl)lysine + NADH + H+ (R07618, EC 1.8.1.4). Catalysed by dihydrolipoyl dehydrogenase: lpdA.

[Lipoic acid biosynthesis, plants and bacteria, octanoyl-ACP => dihydrolipoyl-E2/H (module M00881, complete in this genome)]
1. Octanoyl-[acp] => [Lipoyl-carrier protein E2]-N6-octanoyl-L-lysine. Octanoyl-[acp] + Lipoyl-carrier protein E2 <=> [Lipoyl-carrier protein E2]-N6-octanoyl-L-lysine + Acyl-carrier protein (R12427, EC 2.3.1.181). Catalysed by lipoyl(octanoyl) transferase: lipB (TUM19329_20590).
2. [Lipoyl-carrier protein E2]-N6-octanoyl-L-lysine => Enzyme N6-(dihydrolipoyl)lysine. [Lipoyl-carrier protein E2]-N6-octanoyl-L-lysine + [Fe-S] cluster scaffold protein carrying a [4Fe-4S]2+ cluster + 2 S-Adenosyl-L-methionine + 2 Reduced [2Fe-2S] ferredoxin + 8 H+ <=> Enzyme N6-(dihydrolipoyl)lysine + [Fe-S] cluster scaffold protein + 2 Hydrogen sulfide + 4 Fe2+ + 2 L-Methionine + 2 5'-Deoxyadenosine + 2 Oxidized [2Fe-2S] ferredoxin (R12423, EC 2.8.1.8). Catalysed by lipoyl synthase: lipA (TUM19329_12740).
3. From the substrate of step 1: Octanoyl-[acp] => [Glycine cleavage system H]-N6-octanoyl-L-lysine. Octanoyl-[acp] + Glycine cleavage system H <=> [Glycine cleavage system H]-N6-octanoyl-L-lysine + Acyl-carrier protein (R12428, EC 2.3.1.181). Catalysed by lipoyl(octanoyl) transferase: lipB.
4. [Glycine cleavage system H]-N6-octanoyl-L-lysine => Dihydrolipoylprotein. [Glycine cleavage system H]-N6-octanoyl-L-lysine + [Fe-S] cluster scaffold protein carrying a [4Fe-4S]2+ cluster + 2 S-Adenosyl-L-methionine + 2 Reduced [2Fe-2S] ferredoxin + 8 H+ <=> Dihydrolipoylprotein + [Fe-S] cluster scaffold protein + 2 Hydrogen sulfide + 4 Fe2+ + 2 L-Methionine + 2 5'-Deoxyadenosine + 2 Oxidized [2Fe-2S] ferredoxin (R12424, EC 2.8.1.8). Catalysed by lipoyl synthase: lipA.

[Glycine cleavage system (module M00621, complete in this genome)]
1. Glycine + Lipoylprotein <=> [Protein]-S8-aminomethyldihydrolipoyllysine + CO2 (R03425, EC 1.4.4.2). Catalysed by glycine cleavage system P protein (glycine dehydrogenase) subunit 1: gcvPA (TUM19329_02290); glycine cleavage system P protein (glycine dehydrogenase) subunit 2: gcvPB (TUM19329_02270).
2. [Protein]-S8-aminomethyldihydrolipoyllysine + Tetrahydrofolate <=> Dihydrolipoylprotein + 5,10-Methylenetetrahydrofolate + Ammonia (R04125, EC 2.1.2.10). Catalysed by glycine cleavage system T protein (aminomethyltransferase): gcvT (TUM19329_02310).
3. Dihydrolipoylprotein <=> Lipoylprotein. Dihydrolipoylprotein + NAD+ <=> Lipoylprotein + NADH + H+ (R03815, EC 1.8.1.4). Catalysed by dihydrolipoyl dehydrogenase: lpdA.
4. From the substrate of step 2: Glycine + Tetrahydrofolate => Ammonia + 5,10-Methylenetetrahydrofolate. Glycine + Tetrahydrofolate + NAD+ <=> 5,10-Methylenetetrahydrofolate + Ammonia + CO2 + NADH + H+ (R01221, EC 1.4.1.27). Catalysed by glycine cleavage system P protein (glycine dehydrogenase) subunit 1: gcvPA; glycine cleavage system P protein (glycine dehydrogenase) subunit 2: gcvPB; dihydrolipoyl dehydrogenase: lpdA; glycine cleavage system T protein (aminomethyltransferase): gcvT; glycine cleavage system H protein: gcvH (TUM19329_02300).

[Further reactions]
- Links Enzyme N6-(dihydrolipoyl)lysine + 2-Methylpropanoyl-CoA and [Dihydrolipoyllysine-residue (2-methylpropanoyl)transferase] S-(2-methylpropanoyl)dihydrolipoyllysine. 2-Methylpropanoyl-CoA + Enzyme N6-(dihydrolipoyl)lysine <=> CoA + [Dihydrolipoyllysine-residue (2-methylpropanoyl)transferase] S-(2-methylpropanoyl)dihydrolipoyllysine (R02662, EC 2.3.1.168). Catalysed by 2-oxoisovalerate dehydrogenase E2 component (dihydrolipoyl transacylase): TUM19329_18720.
- Links Enzyme N6-(dihydrolipoyl)lysine + (S)-2-Methylbutanoyl-CoA and [Dihydrolipoyllysine-residue (2-methylpropanoyl)transferase] S-(2-methylbutanoyl)dihydrolipoyllysine. (S)-2-Methylbutanoyl-CoA + Enzyme N6-(dihydrolipoyl)lysine <=> CoA + [Dihydrolipoyllysine-residue (2-methylpropanoyl)transferase] S-(2-methylbutanoyl)dihydrolipoyllysine (R03174, EC 2.3.1.168). Catalysed by 2-oxoisovalerate dehydrogenase E2 component (dihydrolipoyl transacylase): TUM19329_18720.
- Links Enzyme N6-(dihydrolipoyl)lysine + 3-Methylbutanoyl-CoA and [Dihydrolipoyllysine-residue (2-methylpropanoyl)transferase] S-(3-methylbutanoyl)dihydrolipoyllysine. 3-Methylbutanoyl-CoA + Enzyme N6-(dihydrolipoyl)lysine <=> CoA + [Dihydrolipoyllysine-residue (2-methylpropanoyl)transferase] S-(3-methylbutanoyl)dihydrolipoyllysine (R04097, EC 2.3.1.168). Catalysed by 2-oxoisovalerate dehydrogenase E2 component (dihydrolipoyl transacylase): TUM19329_18720.
- 2-Oxoglutarate + Thiamin diphosphate => 3-Carboxy-1-hydroxypropyl-ThPP. 2-Oxoglutarate + Thiamin diphosphate <=> 3-Carboxy-1-hydroxypropyl-ThPP + CO2 (R00621, EC 1.2.4.2). Catalysed by 2-oxoglutarate dehydrogenase E1 component: sucA (TUM19329_31040).
- 3-Carboxy-1-hydroxypropyl-ThPP + Enzyme N6-(lipoyl)lysine <=> [Dihydrolipoyllysine-residue succinyltransferase] S-succinyldihydrolipoyllysine + Thiamin diphosphate (R03316, EC 1.2.4.2). Catalysed by 2-oxoglutarate dehydrogenase E1 component: sucA.
- Links Thiamin diphosphate + 3-Methyl-2-oxobutanoic acid and 2-Methyl-1-hydroxypropyl-ThPP. 3-Methyl-2-oxobutanoic acid + Thiamin diphosphate <=> 2-Methyl-1-hydroxypropyl-ThPP + CO2 (R07599, EC 1.2.4.4). Catalysed by 2-oxoisovalerate dehydrogenase E1 component subunit alpha: TUM19329_18740; 2-oxoisovalerate dehydrogenase E1 component subunit beta: TUM19329_18730; 2-oxoisovalerate dehydrogenase E1 component: TUM19329_06560.
- Links 2-Methyl-1-hydroxypropyl-ThPP + Enzyme N6-(lipoyl)lysine and Thiamin diphosphate + [Dihydrolipoyllysine-residue (2-methylpropanoyl)transferase] S-(2-methylpropanoyl)dihydrolipoyllysine. 2-Methyl-1-hydroxypropyl-ThPP + Enzyme N6-(lipoyl)lysine <=> [Dihydrolipoyllysine-residue (2-methylpropanoyl)transferase] S-(2-methylpropanoyl)dihydrolipoyllysine + Thiamin diphosphate (R07600, EC 1.2.4.4). Catalysed by 2-oxoisovalerate dehydrogenase E1 component subunit alpha: TUM19329_18740; 2-oxoisovalerate dehydrogenase E1 component subunit beta: TUM19329_18730; 2-oxoisovalerate dehydrogenase E1 component: TUM19329_06560.
- Links Thiamin diphosphate + 4-Methyl-2-oxopentanoate and 3-Methyl-1-hydroxybutyl-ThPP. 4-Methyl-2-oxopentanoate + Thiamin diphosphate <=> 3-Methyl-1-hydroxybutyl-ThPP + CO2 (R07601, EC 1.2.4.4). Catalysed by 2-oxoisovalerate dehydrogenase E1 component subunit alpha: TUM19329_18740; 2-oxoisovalerate dehydrogenase E1 component subunit beta: TUM19329_18730; 2-oxoisovalerate dehydrogenase E1 component: TUM19329_06560.
- Links 3-Methyl-1-hydroxybutyl-ThPP + Enzyme N6-(lipoyl)lysine and Thiamin diphosphate + [Dihydrolipoyllysine-residue (2-methylpropanoyl)transferase] S-(3-methylbutanoyl)dihydrolipoyllysine. 3-Methyl-1-hydroxybutyl-ThPP + Enzyme N6-(lipoyl)lysine <=> [Dihydrolipoyllysine-residue (2-methylpropanoyl)transferase] S-(3-methylbutanoyl)dihydrolipoyllysine + Thiamin diphosphate (R07602, EC 1.2.4.4). Catalysed by 2-oxoisovalerate dehydrogenase E1 component subunit alpha: TUM19329_18740; 2-oxoisovalerate dehydrogenase E1 component subunit beta: TUM19329_18730; 2-oxoisovalerate dehydrogenase E1 component: TUM19329_06560.
- Links Thiamin diphosphate + (S)-3-Methyl-2-oxopentanoic acid and 2-Methyl-1-hydroxybutyl-ThPP. (S)-3-Methyl-2-oxopentanoic acid + Thiamin diphosphate <=> 2-Methyl-1-hydroxybutyl-ThPP + CO2 (R07603, EC 1.2.4.4). Catalysed by 2-oxoisovalerate dehydrogenase E1 component subunit alpha: TUM19329_18740; 2-oxoisovalerate dehydrogenase E1 component subunit beta: TUM19329_18730; 2-oxoisovalerate dehydrogenase E1 component: TUM19329_06560.
- Links 2-Methyl-1-hydroxybutyl-ThPP + Enzyme N6-(lipoyl)lysine and Thiamin diphosphate + [Dihydrolipoyllysine-residue (2-methylpropanoyl)transferase] S-(2-methylbutanoyl)dihydrolipoyllysine. 2-Methyl-1-hydroxybutyl-ThPP + Enzyme N6-(lipoyl)lysine <=> [Dihydrolipoyllysine-residue (2-methylpropanoyl)transferase] S-(2-methylbutanoyl)dihydrolipoyllysine + Thiamin diphosphate (R07604, EC 1.2.4.4). Catalysed by 2-oxoisovalerate dehydrogenase E1 component subunit alpha: TUM19329_18740; 2-oxoisovalerate dehydrogenase E1 component subunit beta: TUM19329_18730; 2-oxoisovalerate dehydrogenase E1 component: TUM19329_06560.
- [Dihydrolipoyllysine-residue succinyltransferase] S-glutaryldihydrolipoyllysine => Enzyme N6-(dihydrolipoyl)lysine + Glutaryl-CoA. Glutaryl-CoA + Enzyme N6-(dihydrolipoyl)lysine <=> CoA + [Dihydrolipoyllysine-residue succinyltransferase] S-glutaryldihydrolipoyllysine (R02571, EC 2.3.1.61). Catalysed by 2-oxoglutarate dehydrogenase E2 component (dihydrolipoamide succinyltransferase): sucB (TUM19329_31030).
- [Dihydrolipoyllysine-residue succinyltransferase] S-succinyldihydrolipoyllysine => Succinyl-CoA + Enzyme N6-(dihydrolipoyl)lysine. Succinyl-CoA + Enzyme N6-(dihydrolipoyl)lysine <=> CoA + [Dihydrolipoyllysine-residue succinyltransferase] S-succinyldihydrolipoyllysine (R02570, EC 2.3.1.61). Catalysed by 2-oxoglutarate dehydrogenase E2 component (dihydrolipoamide succinyltransferase): sucB.

[Modules complete in this genome]
- Glycine cleavage system (M00621)
- Pyruvate oxidation, pyruvate => acetyl-CoA (M00307)
- Lipoic acid biosynthesis, plants and bacteria, octanoyl-ACP => dihydrolipoyl-E2/H (M00881)
